A KEGG organism pathway
Organism: Glutamicibacter mishrai (Prokaryotes > Bacteria > Actinomycetota > Glutamicibacter)
Projected from a reference pathway through KEGG orthologs, so not all of it need apply to this organism.
Only part of this genome's gene assignments is listed here.

## Reaction sequence 1
Step 1: beta-D-Glucose 6-phosphate => D-Glucono-1,5-lactone 6-phosphate. beta-D-Glucose 6-phosphate + NADP+ <=> D-Glucono-1,5-lactone 6-phosphate + NADPH + H+ (R02736, EC 1.1.1.363, 1.1.1.49). Catalysed by glucose-6-phosphate 1-dehydrogenase: zwf (NMP99_09755). Alternatively: beta-D-Glucose 6-phosphate + NAD+ <=> D-Glucono-1,5-lactone 6-phosphate + NADH + H+ (R10907, EC 1.1.1.363). Catalysed by glucose-6-phosphate 1-dehydrogenase: zwf.
Step 2: D-Glucono-1,5-lactone 6-phosphate => 6-Phospho-D-gluconate. D-Glucono-1,5-lactone 6-phosphate + H2O <=> 6-Phospho-D-gluconate (R02035, EC 3.1.1.31). Catalysed by 6-phosphogluconolactonase: pgl (NMP99_09765).
Step 3: 6-Phospho-D-gluconate => D-Ribulose 5-phosphate. 6-Phospho-D-gluconate + NADP+ <=> D-Ribulose 5-phosphate + CO2 + NADPH + H+ (R01528, EC 1.1.1.44). Catalysed by 6-phosphogluconate dehydrogenase: gndA (NMP99_08060). Alternatively: 6-Phospho-D-gluconate + NAD+ <=> D-Ribulose 5-phosphate + CO2 + NADH + H+ (R10221, EC 1.1.1.343). Catalysed by 6-phosphogluconate dehydrogenase: gndA.
Step 4: D-Ribulose 5-phosphate <=> D-Xylulose 5-phosphate (R01529, EC 5.1.3.1). Catalysed by ribulose-phosphate 3-epimerase: rpe (NMP99_10115).
Step 5: From the product of step 3: D-Ribulose 5-phosphate <=> D-Ribose 5-phosphate. D-Ribose 5-phosphate <=> D-Ribulose 5-phosphate (R01056, EC 5.3.1.6). Catalysed by ribose 5-phosphate isomerase B: NMP99_09580, NMP99_15395.
Step 6: D-Ribose 5-phosphate + D-Xylulose 5-phosphate <=> Sedoheptulose 7-phosphate + D-Glyceraldehyde 3-phosphate. Sedoheptulose 7-phosphate + D-Glyceraldehyde 3-phosphate <=> D-Ribose 5-phosphate + D-Xylulose 5-phosphate (R01641, EC 2.2.1.1). Catalysed by transketolase: tkt (NMP99_09740).
Step 7: Sedoheptulose 7-phosphate + D-Glyceraldehyde 3-phosphate <=> D-Erythrose 4-phosphate + D-Fructose 6-phosphate (R08575, EC 2.2.1.2). Catalysed by transaldolase: tal (NMP99_09745).
Step 8: D-Erythrose 4-phosphate + D-Xylulose 5-phosphate <=> D-Fructose 6-phosphate + D-Glyceraldehyde 3-phosphate. D-Fructose 6-phosphate + D-Glyceraldehyde 3-phosphate <=> D-Erythrose 4-phosphate + D-Xylulose 5-phosphate (R01067, EC 2.2.1.1). Catalysed by transketolase: tkt.
Step 9: D-Fructose 6-phosphate <=> alpha-D-Glucose 6-phosphate. alpha-D-Glucose 6-phosphate <=> D-Fructose 6-phosphate (R13199, EC 5.3.1.9). Catalysed by glucose-6-phosphate isomerase: NMP99_09750.
Step 10: alpha-D-Glucose 6-phosphate <=> beta-D-Glucose 6-phosphate (R02739, EC 5.3.1.9). Catalysed by glucose-6-phosphate isomerase: NMP99_09750.

## Reaction sequence 2 (genes listed for only part of it)
Step 1: D-Ribulose 5-phosphate + Formaldehyde <=> D-arabino-Hex-3-ulose 6-phosphate. Reaction R05338.
Step 2: D-arabino-Hex-3-ulose 6-phosphate <=> D-Fructose 6-phosphate. Reaction R05339.
Step 3: D-Fructose 6-phosphate => D-Fructose 1,6-bisphosphate. ATP + D-Fructose 6-phosphate <=> ADP + D-Fructose 1,6-bisphosphate (R00756, EC 2.7.1.11). Catalysed by ATP-dependent phosphofructokinase / diphosphate-dependent phosphofructokinase: NMP99_12230.
Step 4: D-Fructose 1,6-bisphosphate <=> D-Glyceraldehyde 3-phosphate. D-Fructose 1,6-bisphosphate <=> Glycerone phosphate + D-Glyceraldehyde 3-phosphate (R01068, EC 4.1.2.13). Catalysed by fructose-bisphosphate aldolase, class II: fbaA (NMP99_01150).

## Further reactions
  2-Dehydro-3-deoxy-6-phospho-D-gluconate <=> D-Glyceraldehyde 3-phosphate + Pyruvate (R05605, EC 4.1.2.14). Catalysed by 2-dehydro-3-deoxyphosphogluconate aldolase / (4S)-4-hydroxy-2-oxoglutarate aldolase: NMP99_02000.
  D-Ribose 5-phosphate <=> 5-Phospho-alpha-D-ribose 1-diphosphate. ATP + D-Ribose 5-phosphate <=> AMP + 5-Phospho-alpha-D-ribose 1-diphosphate (R01049, EC 2.7.6.1). Catalysed by ribose-phosphate pyrophosphokinase: NMP99_04610.
  2-Dehydro-3-deoxy-D-gluconate => 2-Dehydro-3-deoxy-6-phospho-D-gluconate. ATP + 2-Dehydro-3-deoxy-D-gluconate <=> ADP + 2-Dehydro-3-deoxy-6-phospho-D-gluconate (R01541, EC 2.7.1.45). Catalysed by 2-dehydro-3-deoxygluconokinase: NMP99_02005.
  D-Fructose 6-phosphate <=> D-Fructose 1,6-bisphosphate. Diphosphate + D-Fructose 6-phosphate <=> Orthophosphate + D-Fructose 1,6-bisphosphate (R00764, EC 2.7.1.90). Catalysed by ATP-dependent phosphofructokinase / diphosphate-dependent phosphofructokinase: NMP99_12230.
  D-Fructose 1,6-bisphosphate => D-Fructose 6-phosphate. D-Fructose 1,6-bisphosphate + H2O <=> D-Fructose 6-phosphate + Orthophosphate (R00762, EC 3.1.3.11). Catalysed by fructose-1,6-bisphosphatase II: glpX (NMP99_04455).
  alpha-D-Glucose 6-phosphate <=> beta-D-Fructose 6-phosphate (R02740, EC 5.3.1.9). Catalysed by glucose-6-phosphate isomerase: NMP99_09750.
  D-Gluconic acid => 6-Phospho-D-gluconate. ATP + D-Gluconic acid <=> ADP + 6-Phospho-D-gluconate (R01737, EC 2.7.1.12). Catalysed by gluconokinase: NMP99_08045.
  D-Ribose <=> D-Ribose 5-phosphate. ATP + D-Ribose <=> ADP + D-Ribose 5-phosphate (R01051, EC 2.7.1.15). Catalysed by ribokinase: NMP99_14130.
  alpha-D-Ribose 1-phosphate <=> D-Ribose 5-phosphate (R01057, EC 5.4.2.2). Catalysed by phosphoglucomutase: pgm (NMP99_00375).
  2-Deoxy-D-ribose 5-phosphate <=> D-Glyceraldehyde 3-phosphate. 2-Deoxy-D-ribose 5-phosphate <=> D-Glyceraldehyde 3-phosphate + Acetaldehyde (R01066, EC 4.1.2.4). Catalysed by deoxyribose-phosphate aldolase: deoC (NMP99_04715).
  Deoxyribose <=> 2-Deoxy-D-ribose 5-phosphate. 2-Deoxy-D-ribose 5-phosphate + ADP <=> Deoxyribose + ATP (R02750, EC 2.7.1.15). Catalysed by ribokinase: NMP99_14130.

This pathway is Pentose phosphate pathway - Glutamicibacter mishrai.
KEGG pathway gmi00030
Class: Metabolism > Carbohydrate metabolism

The pentose phosphate pathway is a process of glucose turnover that produces NADPH as reducing equivalents and pentoses as essential parts of nucleotides. There are two different phases in the pathway. One is irreversible oxidative phase in which glucose-6P is converted to ribulose-5P by oxidative decarboxylation, and NADPH is generated. The other is reversible non-oxidative phase in which phosphorylated sugars are interconverted to generate xylulose-5P, ribulose-5P, and ribose-5P. Phosphoribosyl pyrophosphate (PRPP) formed from ribose-5P is an activated compound used in the biosynthesis of histidine and purine/pyrimidine nucleotides. This pathway map also shows the Entner-Doudoroff pathway where 6-P-gluconate is dehydrated and then cleaved into pyruvate and glyceraldehyde-3P.

## Modules complete in this genome
  Pentose phosphate pathway (Pentose phosphate cycle) (M00004)
  PRPP biosynthesis, ribose-5P => PRPP (M00005)
  Pentose phosphate pathway, oxidative phase, glucose-6P => ribulose-5P (M00006)
  Pentose phosphate pathway, non-oxidative phase, fructose-6P => ribose-5P (M00007)
